Glycolysis in Chryseobacterium indologenes AA5

Genome GCF_002025665.1 (Bacteroidota); 13 of 18 orthologous groups present.

- Glk, Glucokinase (COG0837; EC 2.7.1.2): BUE84_RS06530 (WP_079243869.1, 349 aa)
- Pgi, Glucose-6-phosphate isomerase (COG0166; EC 5.3.1.9): BUE84_RS21985 (WP_079243505.1, 546 aa)
- OxdD, Oxalate decarboxylase/archaeal phosphoglucose isomerase (COG2140; EC 5.3.1.9): BUE84_RS06375 (WP_079240913.1, 155 aa)
- PfkA, 6-phosphofructokinase, ATP- or PPi-dependent (COG0205; EC 2.7.1.11;EC 2.7.1.90): BUE84_RS19590 (WP_079243150.1, 328 aa)
- RbsK, 6-phosphofructokinase, ribokinase family (COG0524; EC 2.7.1.11): BUE84_RS05545 (WP_079240824.1, 307 aa), BUE84_RS05650 (WP_079240841.1, 306 aa), BUE84_RS09985 (WP_079241500.1, 334 aa), BUE84_RS18350 (WP_034699029.1, 296 aa)
- Fba, Fructose bisphosphate aldolase, class II (COG0191; EC 4.1.2.13): BUE84_RS23545 (WP_079243736.1, 356 aa)
- TpiA, Triosephosphate isomerase (COG0149; EC 5.3.1.1): BUE84_RS06670 (WP_079240960.1, 252 aa)
- GapA, Glyceraldehyde-3-phosphate dehydrogenase (COG0057; EC 1.2.1.12): BUE84_RS19595 (WP_034694859.1, 334 aa)
- Pgk, 3-phosphoglycerate kinase (COG0126; EC 2.7.2.3): BUE84_RS23225 (WP_079243688.1, 396 aa)
- GpmA, Phosphoglycerate mutase, BPG-dependent (COG0588; EC 5.4.2.11): BUE84_RS10910 (WP_079241649.1, 200 aa)
- GpmI, Phosphoglycerate mutase, BPG-independent (COG0696; EC 5.4.2.12): BUE84_RS09555 (WP_079241432.1, 513 aa)
- Eno, Enolase (COG0148; EC 4.2.1.11): BUE84_RS01755 (WP_034694712.1, 430 aa)
- PykF, Pyruvate kinase (COG0469; EC 2.7.1.40): BUE84_RS20520 (WP_079243291.1, 481 aa)
Not found in this genome: Hxk (COG5026), Pfk2 (COG4809), Fba1 (COG3588), FbaB (COG1830), ApgM (COG3635)
